# Glycerophospholipid metabolism - Pseudolactococcus paracarnosus
KEGG pathway lpaa00564
Organism: Pseudolactococcus paracarnosus (Prokaryotes > Bacteria > Bacilli > Pseudolactococcus)
Projected from a reference pathway through KEGG orthologs, so not all of it need apply to this organism.
Class: Metabolism > Lipid metabolism

Reactions:
Phosphatidate => CDP-diacylglycerol. CTP + Phosphatidate <=> Diphosphate + CDP-diacylglycerol (R01799, EC 2.7.7.41). Catalysed by phosphatidate cytidylyltransferase: BHS01_00045.
1,2-Diacyl-sn-glycerol => Phosphatidate. ATP + 1,2-Diacyl-sn-glycerol <=> ADP + Phosphatidate (R02240, EC 2.7.1.107). Catalysed by diacylglycerol kinase (ATP): BHS01_03210.
sn-Glycero-3-phosphocholine => sn-Glycerol 3-phosphate + Choline. sn-Glycero-3-phosphocholine + H2O <=> Choline + sn-Glycerol 3-phosphate (R01030, EC 3.1.4.46). Catalysed by glycerophosphoryl diester phosphodiesterase: BHS01_06700, BHS01_09885, BHS01_00225.
sn-Glycerol 3-phosphate <=> Glycerone phosphate. sn-Glycerol 3-phosphate + NAD+ <=> Glycerone phosphate + NADH + H+ (R00842, EC 1.1.1.94). Catalysed by glycerol-3-phosphate dehydrogenase (NAD(P)+): BHS01_05035.
1-Acyl-sn-glycerol 3-phosphate => Phosphatidate. Phosphatidate + CoA <=> 1-Acyl-sn-glycerol 3-phosphate + Acyl-CoA (R02241, EC 2.3.1.51). Catalysed by 1-acyl-sn-glycerol-3-phosphate acyltransferase: BHS01_00470.
sn-Glycerol 3-phosphate <=> Glycerone phosphate. sn-Glycerol 3-phosphate + NADP+ <=> Glycerone phosphate + NADPH + H+ (R00844, EC 1.1.1.94). Catalysed by glycerol-3-phosphate dehydrogenase (NAD(P)+): BHS01_05035.
sn-Glycerol 3-phosphate <=> Glycerone phosphate. sn-Glycerol 3-phosphate + Oxygen <=> Glycerone phosphate + Hydrogen peroxide (R00846, EC 1.1.3.21). Catalysed by alpha-glycerophosphate oxidase: BHS01_05550.
sn-Glycerol 3-phosphate => 1-Acyl-sn-glycerol 3-phosphate. Acyl phosphate + sn-Glycerol 3-phosphate <=> 1-Acyl-sn-glycerol 3-phosphate + Orthophosphate (R12241, EC 2.3.1.275). Catalysed by acyl phosphate:glycerol-3-phosphate acyltransferase: BHS01_05290.
sn-Glycero-3-phosphoethanolamine => Ethanolamine + sn-Glycerol 3-phosphate. sn-Glycero-3-phosphoethanolamine + H2O <=> Ethanolamine + sn-Glycerol 3-phosphate (R01470, EC 3.1.4.46). Catalysed by glycerophosphoryl diester phosphodiesterase: BHS01_06700, BHS01_09885, BHS01_00225.
CDP-diacylglycerol => Phosphatidylglycerophosphate. CDP-diacylglycerol + sn-Glycerol 3-phosphate <=> CMP + Phosphatidylglycerophosphate (R01801, EC 2.7.8.5). Catalysed by CDP-diacylglycerol---glycerol-3-phosphate 3-phosphatidyltransferase: BHS01_09970.
Phosphatidylglycerol => Cardiolipin. 2 Phosphatidylglycerol <=> Cardiolipin + Glycerol (R07390, EC 2.7.8.-). Catalysed by cardiolipin synthase A/B: BHS01_06030.
